(S)-allantoin degradation in Metabacillus sediminilitoris

Class: Nitrogen metabolism. Proteins placed by automatic annotation (unreviewed entries).

Sub-pathway: allantoate from (S)-allantoin
Step 1 of 1: allantoinase (EC 3.5.2.5). Genes: allB (E6W99_02345, A0A4S4C928)
  (S)-allantoin + H2O = allantoate + H(+) [RHEA:17029]
